EMBL GEMs Micromonospora siamensis DSM 45097: Nucleotide Metabolism
Organism: Micromonospora siamensis DSM 45097
3 reactions and 3 genes.
The model file names no subsystems; reactions are grouped by the subsystem or pathway that their identifiers have in BiGG, VMH, KEGG or MetaCyc, so a group may be only a fragment of its pathway.

- AMP + Inorganic triphosphate <=> ADP + Diphosphate in the cytosol. Adenylate kinase (Inorganic triphosphate) (EC 2.7.4.3), encoded by WP_088973232.1.
- ATP + Ammonium + UTP => ADP + CTP + 2 H+ + Phosphate in the cytosol. CTP synthase  NH3 (EC 6.3.4.2), encoded by WP_088971034.1.
- H+ + H2O + 5-Methylcytosine <=> Ammonium + Thymine in the cytosol. 5-Methylcytosine aminohydrolase (EC 3.5.4.1), encoded by WP_088973381.1.